Gut microbiome atlas model msp_0297: alpha-Linolenic acid metabolism
Organism: Anaerotruncus sp. AT3 (metagenomic species pangenome msp_0297)
3 reactions.
The model file names no subsystems; reactions are grouped by the subsystem or pathway that their identifiers have in BiGG, VMH, KEGG or MetaCyc, so a group may be only a fragment of its pathway.

1. rxn07679, EC 4.2.1.17, 4.2.1.74
   H2O + trans-2-Enoyl-OPC8-CoA => 3-Hydroxy-OPC8-CoA  (cytosol)

2. rxn07683, EC 4.2.1.17, 4.2.1.74
   H2O + trans-2-Enoyl-OPC6-CoA => 3-Hydroxy-OPC6-CoA  (cytosol)

3. rxn07687, EC 4.2.1.17, 4.2.1.74
   H2O + trans-2-Enoyl-OPC4-CoA => 3-Hydroxy-OPC4-CoA  (cytosol)